Glycogen biosynthesis in Indicator maculatus

Class: Glycan biosynthesis. Proteins placed by automatic annotation (unreviewed entries).

Member: glycogen(starch) synthase (EC 2.4.1.11). Genes: Gys2 (INDMAC_R13969, A0A7L1GDS3)
  [(1->4)-alpha-D-glucosyl](n) + UDP-alpha-D-glucose = [(1->4)-alpha-D-glucosyl](n+1) + UDP + H(+) [RHEA:18549]
Member: UTP--glucose-1-phosphate uridylyltransferase (EC 2.7.7.9). Genes: Ugp2 (INDMAC_R12791, A0A7L1G7N1)
  alpha-D-glucose 1-phosphate + UTP + H(+) = UDP-alpha-D-glucose + diphosphate [RHEA:19889]
